Cobalamin transport and metabolism - Halalkalicoccus jeotgali
KEGG pathway hje04980
Organism: Halalkalicoccus jeotgali (Prokaryotes > Archaea > Methanobacteriota > Halalkalicoccus)
Derived from the reference map by orthology, which does not show that the pathway is active here.
Class: Organismal Systems > Digestive system

[Interactions and regulation (reference wiring, genes placed by orthology)]
HacjB3_06830 [MMAB] activates Cob(II)alamin by binding.
Cobamide coenzyme binds HacjB3_11505 [MMAA].

[Genes]
HacjB3_06830: ATP:cob(I)alamin adenosyltransferase, putative [K00798; EC 2.5.1.17]
HacjB3_11505: argK-type transport ATPase [K07588; EC 3.6.5.-]
